Chromatin organisation > post-translational histone modification > histone methylation > lysine methylation > class-I histone methyltransferase activities > PRC2 histone methylation complex > associated protein factors > regulatory protein *(PACP)
Solanum tuberosum, MapMan bin assignment (Mercator4 v7, UniTato)

Identifier: 11.3.1.1.2.1.2.8
Parent bin: Chromatin organisation > post-translational histone modification > histone methylation > lysine methylation > class-I histone methyltransferase activities > PRC2 histone methylation complex > associated protein factors

Genes assigned to this bin (1):
- Soltu.DM.03G032680
